MapMan bin: Carbohydrate metabolism > starch metabolism > degradation > hydrolysis and phosphorolysis > starch-debranching activities > isoamylase (ISA3)
Species: Cardamine hirsuta
Database: MapMan bin assignment (PLAZA 5.0)
Identifier: 3.2.3.3.2.1
Parent bin: Carbohydrate metabolism > starch metabolism > degradation > hydrolysis and phosphorolysis > starch-debranching activities

Genes assigned to this bin (1):
- CARHR260080
